Organism: Lotus japonicus
Source: PlantRegMap
Method: promoter motif matches that lie in conserved elements or pass the FunTFBS conservation filter

Targets with a functional binding site (FunTFBS) (14):
Lj5g3v2302890, Lj0g3v0017079, Lj2g3v1984390, Lj3g3v0630350, Lj3g3v3188540, Lj0g3v0133219, Lj1g3v3903080, Lj0g3v0197199, Lj0g3v0253769, Lj0g3v0325909, Lj0g3v0355169, Lj2g3v3164160, Lj3g3v2888470, Lj5g3v0746870

Targets with a motif in a conserved element (126):
Lj0g3v0358009, Lj0g3v0362549, Lj0g3v0303749, Lj6g3v1587700, Lj0g3v0327729, Lj0g3v0329779, Lj1g3v4836250, Lj0g3v0336719, Lj0g3v0326979, Lj0g3v0288849, Lj0g3v0357779, Lj5g3v1533330, Lj0g3v0361109, Lj5g3v1961250, Lj0g3v0362249, Lj1g3v1768990, Lj0g3v0364139, Lj0g3v0073609, Ljchlorog3v0013680, Lj1g3v3116530, Lj2g3v2266460, Lj0g3v0345829, Lj0g3v0358289, Lj0g3v0343959, Lj3g3v1631870,
Lj0g3v0319089, Lj0g3v0307959, Lj6g3v1269740, Lj0g3v0357929, Lj0g3v0358629, Lj0g3v0309999, Lj0g3v0201859, Ljchlorog3v0013610, Lj0g3v0354339, Lj1g3v4447030, Lj1g3v1385270, Lj5g3v0615020, Lj5g3v1961240, Lj0g3v0289669, Lj0g3v0358319, Lj0g3v0346909, Lj4g3v3017390, Lj0g3v0082829, Lj0g3v0290469, Lj0g3v0334509, Lj0g3v0111539, Lj0g3v0327309, Lj2g3v3034030, Lj0g3v0051209, Lj0g3v0312519,
Lj1g3v1651360, Lj0g3v0297839, Lj0g3v0302969, Lj0g3v0274649, Lj0g3v0315519, Lj0g3v0336069, Lj3g3v2310030, Lj0g3v0099809, Ljchlorog3v0013040, Lj0g3v0350319, Lj0g3v0303189, Lj0g3v0363519, Lj3g3v2517870, Lj0g3v0340559, Lj1g3v1943910, Lj0g3v0343129, Lj0g3v0289659, Lj4g3v1658910, Lj0g3v0336089, Lj0g3v0079779, Lj2g3v1338950, Lj0g3v0046389, Lj0g3v0352659, Lj0g3v0325519, Lj0g3v0357169,
Lj0g3v0107429, Lj1g3v1385260, Lj6g3v2043020, Lj3g3v0765890, Lj5g3v0702310, Lj0g3v0317849, Lj4g3v0770770, Lj0g3v0303469, Lj0g3v0303989, Lj0g3v0349759, Lj0g3v0361409, Lj0g3v0288929, Lj0g3v0332929, Ljchlorog3v0012990, Lj3g3v3752090, Lj0g3v0289549, Lj0g3v0293659, Lj0g3v0051159, Lj0g3v0111529, Lj0g3v0336749, Lj4g3v1083820, Lj0g3v0082819, Lj3g3v0224060, Lj0g3v0002029, Lj0g3v0347229,
Lj0g3v0361509, Lj0g3v0331959, Lj5g3v2027270, Lj0g3v0051229, Lj0g3v0330619, Lj2g3v1002740, Lj0g3v0248289, Lj5g3v2241170.2, Lj0g3v0305499, Lj2g3v1981830, Ljchlorog3v0013660, Ljmitog3v0000020, Ljchlorog3v0012970, Lj1g3v0514230, Lj0g3v0239769, Lj0g3v0317919, Lj1g3v2546350, Lj0g3v0133239, Lj0g3v0278959, Lj3g3v0765880, Lj5g3v0510900, Lj0g3v0218769, Lj0g3v0345819, Lj0g3v0186969, Lj1g3v3385830,
Lj2g3v1002730

Regulon: Lj3g3v1113580 targets
